MapMan bin: Protein translocation > mitochondrion > inner mitochondrion membrane TIM22 insertion system > component Tim22
Species: Secale cereale
Database: MapMan bin assignment (PLAZA 5.0)
Identifier: 23.2.4.1
Parent bin: Protein translocation > mitochondrion > inner mitochondrion membrane TIM22 insertion system

Genes assigned to this bin (3):
- GWHGASIY027996
- GWHGASIY031043
- GWHGASIY038811
